Pathway: Cysteine and methionine metabolism - Dehalococcoides mccartyi BAV1
KEGG pathway deb00270
Organism: Dehalococcoides mccartyi BAV1 (Prokaryotes > Bacteria > Chloroflexota > Dehalococcoides)
Genes are placed on KEGG's reference pathway by orthology. The organism may not use every step.
Class: Metabolism > Amino acid metabolism

Cysteine and methionine are sulfur-containing amino acids. Cysteine is synthesized from serine through different pathways in different organism groups. In bacteria and plants, cysteine is converted from serine (via acetylserine) by transfer of hydrogen sulfide. In animals, methionine-derived homocysteine is used as sulfur source and its condensation product with serine (cystathionine) is converted to cysteine. Cysteine is metabolized to pyruvate in multiple routes. Methionine is an essential amino acid, which animals cannot synthesize. In bacteria and plants, methionine is synthesized from aspartate. S-Adenosylmethionine (SAM), synthesized from methionine and ATP, is a methyl group donor in many important transfer reactions including DNA methylation for regulation of gene expression. SAM may also be used to regenerate methionine in the methionine salvage pathway.

Cysteine biosynthesis, serine => cysteine (module M00021, complete in this genome):
(1) L-Serine <=> O-Acetyl-L-serine. L-Serine + Acetyl-CoA <=> O-Acetyl-L-serine + CoA (R00586, EC 2.3.1.30). Catalysed by serine O-acetyltransferase: DehaBAV1_1336.
(2) O-Acetyl-L-serine + Hydrogen sulfide => L-Cysteine. O-Acetyl-L-serine + Hydrogen sulfide <=> L-Cysteine + Acetate (R00897, EC 2.5.1.47). Catalysed by cysteine synthase: DehaBAV1_0964.

Methionine degradation (module M00035, partly present):
(1) L-Methionine => S-Adenosyl-L-methionine. Orthophosphate + Diphosphate + S-Adenosyl-L-methionine <=> ATP + L-Methionine + H2O (R00177, EC 2.5.1.6). Catalysed by S-adenosylmethionine synthetase: DehaBAV1_0488.
(2) S-Adenosyl-L-methionine => S-Adenosyl-L-homocysteine. S-Adenosyl-L-methionine + DNA cytosine <=> S-Adenosyl-L-homocysteine + 5-Methylcytosine in DNA (R04858, EC 2.1.1.37). Catalysed by DNA (cytosine-5)-methyltransferase 1: DehaBAV1_0079.
(3) S-Adenosyl-L-homocysteine => L-Homocysteine. S-Adenosyl-L-homocysteine + H2O <=> Adenosine + L-Homocysteine (R00192, EC 3.13.2.1). Catalysed by adenosylhomocysteinase: DehaBAV1_0489.
(4) L-Serine + L-Homocysteine => L-Cystathionine. Reaction R01290. No gene is listed for this step.

Further reactions:
  5'-Methylthioadenosine => S-Methyl-5-thio-D-ribose 1-phosphate. 5'-Methylthioadenosine + Orthophosphate <=> Adenine + S-Methyl-5-thio-D-ribose 1-phosphate (R01402, EC 2.4.2.28). Catalysed by 5'-methylthioadenosine phosphorylase: DehaBAV1_0493.
  S-Methyl-5-thio-D-ribose 1-phosphate <=> S-Methyl-5-thio-D-ribulose 1-phosphate (R04420, EC 5.3.1.23). Catalysed by methylthioribose-1-phosphate isomerase: DehaBAV1_0494.
  2-Hydroxy-3-keto-5-methylthiopentenyl-1-phosphate => 1,2-Dihydroxy-5-(methylthio)pent-1-en-3-one. 2-Hydroxy-3-keto-5-methylthiopentenyl-1-phosphate + H2O <=> 1,2-Dihydroxy-5-(methylthio)pent-1-en-3-one + Orthophosphate (R07394, EC 3.1.3.87). Catalysed by 2-hydroxy-3-keto-5-methylthiopentenyl-1-phosphate phosphatase: DehaBAV1_0686.
  L-Aspartate => 4-Phospho-L-aspartate. ATP + L-Aspartate <=> ADP + 4-Phospho-L-aspartate (R00480, EC 2.7.2.4). Catalysed by aspartate kinase: DehaBAV1_1378.
  4-Phospho-L-aspartate => L-Aspartate 4-semialdehyde. L-Aspartate 4-semialdehyde + Orthophosphate + NADP+ <=> 4-Phospho-L-aspartate + NADPH + H+ (R02291, EC 1.2.1.11). Catalysed by aspartate-semialdehyde dehydrogenase: DehaBAV1_0863.
  L-Aspartate 4-semialdehyde <=> L-Homoserine. L-Homoserine + NAD+ <=> L-Aspartate 4-semialdehyde + NADH + H+ (R01773, EC 1.1.1.3). Catalysed by homoserine dehydrogenase: DehaBAV1_1016.
  L-Aspartate 4-semialdehyde <=> L-Homoserine. L-Homoserine + NADP+ <=> L-Aspartate 4-semialdehyde + NADPH + H+ (R01775, EC 1.1.1.3). Catalysed by homoserine dehydrogenase: DehaBAV1_1016.
  L-Aspartate 4-semialdehyde => L-Homocysteine. Hydrogen sulfide + L-Aspartate 4-semialdehyde + 2 Reduced ferredoxin + 2 H+ <=> L-Homocysteine + H2O + 2 Oxidized ferredoxin (R12505, EC 2.8.1.16). Catalysed by L-aspartate semialdehyde sulfurtransferase: DehaBAV1_0805; L-aspartate semialdehyde sulfurtransferase ferredoxin: DehaBAV1_0804.
  2-Oxobutanoate <=> (S)-2-Aminobutanoate. (S)-2-Aminobutanoate + 2-Oxoglutarate <=> 2-Oxobutanoate + L-Glutamate (R10991, EC 2.6.1.42). Catalysed by branched-chain amino acid aminotransferase: DehaBAV1_0009.
  3-Phosphonooxypyruvate <=> 3-Phospho-D-glycerate. 3-Phospho-D-glycerate + NAD+ <=> 3-Phosphonooxypyruvate + NADH + H+ (R01513, EC 1.1.1.95). Catalysed by D-3-phosphoglycerate dehydrogenase / 2-oxoglutarate reductase: DehaBAV1_0574.
  O-Phospho-L-serine => L-Cysteine. O-Phospho-L-serine + Hydrogen sulfide <=> L-Cysteine + Orthophosphate (R07274, EC 2.5.1.47). Catalysed by cysteine synthase: DehaBAV1_0964.
  (2R)-3-Sulfolactate <=> 3-Sulfopyruvate. (2R)-3-Sulfolactate + NAD+ <=> 3-Sulfopyruvate + NADH + H+ (R07136, EC 1.1.1.37). Catalysed by malate dehydrogenase: DehaBAV1_0428.

Compounds on the reference map, across all species:
S-Adenosyl-L-methionine; S-Adenosyl-L-homocysteine; Pyruvate; L-Alanine; L-Aspartate; Glutathione; Sulfate; L-Serine; L-Methionine; Sulfite; L-Cysteine; 2-Oxobutanoate; L-Homocysteine; 5'-Methylthioadenosine; 3-Phospho-D-glycerate; L-Homoserine; Hydrogen sulfide; Methanethiol; L-Aspartate 4-semialdehyde; L-Cystine; L-Cysteate; 3-Sulfino-L-alanine; D-Cysteine; Mercaptopyruvate; O-Acetyl-L-serine; O-Phospho-L-serine; O-Acetyl-L-homoserine; O-Succinyl-L-homoserine; S-Adenosylmethioninamine; 4-Methylthio-2-oxobutanoic acid; 1-Aminocyclopropane-1-carboxylate; L-Homocystine; Thiocysteine; Dehydroalanine; L-Cystathionine; (S)-2-Aminobutanoate; L-Methionine S-oxide; 4-Phospho-L-aspartate; 5-Methylthio-D-ribose; N-Formylmethionine; 3-Phosphonooxypyruvate; S-Inosyl-L-homocysteine; S-Ribosyl-L-homocysteine; S-Methyl-5-thio-D-ribose 1-phosphate; S-Methyl-5-thio-D-ribulose 1-phosphate; Nicotianamine; Aminoacyl-L-methionine; S-Glutathionyl-L-cysteine; 3-Sulfinylpyruvate; 3-Sulfopyruvate; 3-Mercaptolactate; S-Sulfo-L-cysteine; Ethylene; 3-(Methylthio)propanoate; Sulfur dioxide; 1-Deoxy-D-xylulose 5-phosphate; HSO3-; (S)-3-Sulfolactate; (2R)-3-Sulfolactate; 1,2-Dihydroxy-5-(methylthio)pent-1-en-3-one; 2,3-Diketo-5-methylthiopentyl-1-phosphate; 2-Hydroxy-3-keto-5-methylthiopentenyl-1-phosphate; N-Acyl-L-homoserine lactone; 5'-S-Methyl-5'-thioinosine; gamma-L-Glutamyl-L-2-aminobutyrate; Ophthalmate; S-Methyl-1-thio-D-xylulose 5-phosphate

Modules complete in this genome:
  Cysteine biosynthesis, serine => cysteine (M00021)

Related pathways:
  Glycolysis / Gluconeogenesis; Alanine, aspartate and glutamate metabolism; Glycine, serine and threonine metabolism; Valine, leucine and isoleucine biosynthesis; Glutathione metabolism; Pyruvate metabolism; Propanoate metabolism; Pantothenate and CoA biosynthesis; Terpenoid backbone biosynthesis; Sulfur metabolism
